Purine synthesis in Acetanaerobacterium elongatum CGMCC 1 5012
Subsystem of AGORA2 Acetanaerobacterium elongatum CGMCC 1 5012, a genome-scale metabolic model of Acetanaerobacterium elongatum CGMCC 1 5012, version 2.01. It holds 11 reactions and 9 genes.

- N6-(1,2-Dicarboxyethyl)-AMP ⇌ AMP + Fumarate in the cytosol. adenylsuccinate lyase (EC 4.3.2.2), encoded by BLR50_RS07615. Rhea 16856; KEGG R01083; MetaNetX MNXR95493.
- (S)-2-[5-Amino-1-(5-phospho-D-ribosyl)imidazole-4-carboxamido]succinate ⇌ 5-Amino-1-(5-Phospho-D-ribosyl)imidazole-4-carboxamide + Fumarate in the cytosol. adenylosuccinate lyase (EC 4.3.2.2), encoded by BLR50_RS07615. MetaNetX MNXR95494.
- 10-Formyltetrahydrofolate + 5-Amino-1-(5-Phospho-D-ribosyl)imidazole-4-carboxamide ⇌ 5-Formamido-1-(5-phospho-D-ribosyl)imidazole-4-carboxamide + 5,6,7,8-Tetrahydrofolate in the cytosol. Phosphoribosylaminoimidazolecarboxamide Formyltransferase (EC 2.1.2.3), encoded by BLR50_RS06560 and BLR50_RS06560. Rhea 22195; KEGG R04560; MetaNetX MNXR95639.
- H2O + IMP ⇌ 5-Formamido-1-(5-phospho-D-ribosyl)imidazole-4-carboxamide in the cytosol. IMP Cyclohydrolase (EC 2.1.2.3, 3.5.4.10), encoded by BLR50_RS06560 and BLR50_RS06560. Rhea 18448; KEGG R01127; MetaNetX MNXR100783.
- L-glutamine + H2O + 5-Phospho-alpha-D-ribose 1-diphosphate → L-glutamate + Diphosphate + 5-Phospho-beta-D-ribosylamine in the cytosol. Glutamine Phosphoribosyldiphosphate Amidotransferase (EC 2.4.2.14), encoded by BLR50_RS06585. Rhea 14908; KEGG R01072; MetaNetX MNXR100287.
- ATP + Glycine + 5-Phospho-beta-D-ribosylamine → ADP + N1-(5-Phospho-D-ribosyl)glycinamide + H+ + phosphate in the cytosol. phosphoribosylglycinamide synthetase (EC 6.3.4.13), encoded by BLR50_RS06555. MetaNetX MNXR69784.
- 10-Formyltetrahydrofolate + N1-(5-Phospho-D-ribosyl)glycinamide → N2-Formyl-N1-(5-phospho-D-ribosyl)glycinamide + H+ + 5,6,7,8-Tetrahydrofolate in the cytosol. phosphoribosylglycinamide formyltransferase, irreversible (EC 2.1.2.2), encoded by BLR50_RS06575. MetaNetX MNXR2551.
- ATP + N2-Formyl-N1-(5-phospho-D-ribosyl)glycinamide + L-glutamine + H2O → ADP + 2-(Formamido)-N1-(5-phospho-D-ribosyl)acetamidine + L-glutamate + H+ + phosphate in the cytosol. Phosphoribosylformylglycinamidine Synthase (EC 6.3.5.3), encoded by BLR50_RS03380 and BLR50_RS03380 and unknown gene. MetaNetX MNXR103165.
- ATP + 2-(Formamido)-N1-(5-phospho-D-ribosyl)acetamidine → ADP + 5-amino-1-(5-phospho-D-ribosyl)imidazole + 2 H+ + phosphate in the cytosol. phosphoribosylaminoimidazole synthase (EC 6.3.3.1), encoded by BLR50_RS06580. MetaNetX MNXR103157.
- 5-amino-1-(5-phospho-D-ribosyl)imidazole + ATP + Bicarbonate → 5-amino-1-(5-phospho-D-ribosyl)imidazole-4-carboxylate + ADP + H+ + phosphate in the cytosol. Phosphoribosylaminoimidazole carboxylase (EC 4.1.1.21), encoded by unknown gene and BLR50_RS06595. MetaNetX MNXR79878.
- 5-amino-1-(5-phospho-D-ribosyl)imidazole-4-carboxylate + L-aspartate + ATP → (S)-2-[5-Amino-1-(5-phospho-D-ribosyl)imidazole-4-carboxamido]succinate + ADP + H+ + phosphate in the cytosol. phosphoribosylaminoimidazolesuccinocarboxamide synthase (EC 6.3.2.6), encoded by BLR50_RS06590. MetaNetX MNXR103158.

Genes: BLR50_RS07615, BLR50_RS06560, BLR50_RS06595, BLR50_RS06575, BLR50_RS06585, BLR50_RS06555, BLR50_RS06580, BLR50_RS06590, BLR50_RS03380